EMBL GEMs Thermoanaerobacter kivui DSM 2030 LKT 1: Folate Metabolism
Organism: Thermoanaerobacter kivui DSM 2030 LKT 1
8 reactions and 12 genes.
The model file names no subsystems; reactions are grouped by the subsystem or pathway that their identifiers have in BiGG, VMH, KEGG or MetaCyc, so a group may be only a fragment of its pathway.

1. Alkaline phosphatase  Dihydroneopterin (AKP1), EC 3.1.3.1
   2-Amino-4-hydroxy-6-(erythro-1,2,3-trihydroxypropyl)dihydropteridine triphosphate + 3 H2O => Dihydroneopterin + 2 H+ + 3 Phosphate  (cytosol)
   Genes: WP_049684270.1

2. Formate-tetrahydrofolate ligase (FTHFLi), EC 6.3.4.3
   ATP + Formate + 5,6,7,8-Tetrahydrofolate => 10-Formyltetrahydrofolate + ADP + Phosphate  (cytosol)
   Genes: WP_049685768.1

3. Methenyltetrahydrofolate cyclohydrolase (MTHFC), EC 3.5.4.9
   H2O + 5,10-Methenyltetrahydrofolate <=> 10-Formyltetrahydrofolate + H+  (cytosol)
   Genes: WP_049685765.1 or WP_049685766.1

4. Glycolaldehyde dehydrogenase (GCALDD), EC 1.2.1.21
   Glycolaldehyde + H2O + NAD+ => Glycolate + 2 H+ + NADH  (cytosol)

5. Glycine Cleavage System (GLYCL), EC 2.1.2.10
   Glycine + NAD+ + 5,6,7,8-Tetrahydrofolate => CO2 + 5,10-Methylenetetrahydrofolate + NADH + Ammonium  (cytosol)
   Genes: (WP_049684419.1 and WP_049684420.1 and WP_049684421.1 and WP_049684422.1 and WP_049685762.1) or (WP_049684419.1 and WP_049684420.1 and WP_049684422.1 and WP_049685756.1 and WP_049685762.1)

6. Methylenetetrahydrofolate dehydrogenase (NADP) (MTHFD), EC 1.5.1.5
   5,10-Methylenetetrahydrofolate + NADP+ <=> 5,10-Methenyltetrahydrofolate + NADPH  (cytosol)
   Genes: WP_049685765.1

7. 2-amino-4-hydroxy-6-hydroxymethyldihydropteridine diphosphokinase (HPPK)
   ATP + 2 Amino 4 hydroxy 6 hydroxymethyl 7 8 dihydropteridine => AMP + H+ + 2 Amino 4 hydroxy 6 hydroxymethyl 7 8 dihydropteridine diphosphate  (cytosol)
   Genes: WP_049685859.1

8. Dihydropteroate synthase (FOLD3), EC 2.5.1.15
   4-Aminobenzoate + 2 Amino 4 hydroxy 6 hydroxymethyl 7 8 dihydropteridine diphosphate => Dihydropteroate + Diphosphate  (cytosol)
   Genes: WP_049685860.1